Organism: Gluconacetobacter tumulicola. Proteins placed by automatic annotation (unreviewed entries).

Member: L-erythrulose-1-phosphate isomerase (EC 5.3.1.33). Genes: tpiA (HLH29_02845, A0A7W4JBB2)
  L-erythrulose 1-phosphate = D-erythrulose 4-phosphate [RHEA:49588]

Pathway: erythritol degradation (carbohydrate metabolism) in Gluconacetobacter tumulicola.
